Organism: Homo sapiens
Category: Drug Action

Description:
Clotiazepam is a thienodiazepine used to manage anxiety disorders and insomnia. Clotiazepam (marketed under brand name Clozan, Distensan, Trecalmo, Rize, Rizen and Veratran) is a thienodiazepine drug which is a benzodiazepine analog. Clotiazepam binds to the benzodiazepine site of the GABAA receptor where it acts as a full agonist; this action results in an enhanced GABA inhibitory effect at the GABAA receptor which results in the pharmacological effects of clotiazepam. Clotiazepam acts at the benzodiazepine receptors (BZD). This agonizes the action of GABA, increasing the frequency of opening of the channel chlorinates and penetration of the ions chlorinates through the ionophore. Increase in membrane polarization decreases the probability of discharge of neurons. Some side effects of using Clotiazepam may include drowsiness, lightheadedness, and vertigo.

Proteins:
Gamma-aminobutyric acid receptor subunit beta-2 (GABRB2, P47870); Gamma-aminobutyric acid receptor subunit gamma-2 (GABRG2, P18507); Gamma-aminobutyric acid receptor subunit alpha-1 (GABRA1, P14867); Adenylate cyclase type 1 (ADCY1, Q08828); Vesicular inhibitory amino acid transporter (SLC32A1, Q9H598); Voltage-dependent P/Q-type calcium channel subunit alpha-1A (CACNA1A, O00555); Glutamate decarboxylase 1 (GAD1, Q99259)

Genes in the diagram:
GABBR2

Compounds and other labels in the diagram:
Adenosine triphosphate; Calcium; Carbon dioxide; Chloride ion; Clotiazepam; L-Glutamic acid; Ligand; Magnesium; Pyridoxal 5'-phosphate; Pyrophosphate; γ-Aminobutyric acid

Reactions among these elements:
1. Adenosine triphosphate => cAMP + Pyrophosphate; catalyst: Adenylate cyclase type 1 (ADCY1), Adenylyl cyclase complex (ADCY1, ADCY2, ADCY3, ADCY5, ADCY6, ADCY7, ADCY8, ADCY9, ADCY4)
2. Adenosine triphosphate => cAMP + 2 Phosphate; catalyst: Adenylate cyclase type 1 (ADCY1)
3. L-Glutamic acid <=> γ-Aminobutyric acid + Carbon dioxide; catalyst: Glutamate decarboxylase 1 (GAD1)

References:
PMID 29126136, PMID 2574062, PMID 709, PMID 2465923, PMID 15489334, PMID 2847710, PMID 25124326, PMID 27789573, PMID 8264558, PMID 11328646, PMID 16924025, PMID 20485450, PMID 8088791, PMID 1549570, PMID 1683462, PMID 24482543

Pathway: Clotiazepam Action Pathway (SMP0126124, PW127706)